Organism: Manihot esculenta. Proteins placed by automatic annotation (unreviewed entries).

Sub-pathway: L-homocysteine from S-adenosyl-L-homocysteine
Step 1 of 1: adenosylhomocysteinase (EC 3.13.2.1). Genes: MANES_15G057000v8 (A0A2C9UDE9), MANES_03G143900v8 (A0A2C9W7E8)
  S-adenosyl-L-homocysteine + H2O = L-homocysteine + adenosine [RHEA:21708]

Pathway: L-homocysteine biosynthesis (amino-acid biosynthesis) in Manihot esculenta.
